Glycogen biosynthesis in Nocardiopsis algeriensis

Class: Glycan biosynthesis. Proteins placed by automatic annotation (unreviewed entries).

Member: maltokinase (EC 2.7.1.175). Genes: FHS13_002346 (A0A841IQD1)
  D-maltose + ATP = alpha-maltose 1-phosphate + ADP + H(+) [RHEA:31915]
Other members. Genes: glgB (FHS13_002345, A0A841IP00)
